Carbohydrate-active enzymes of one genome, by CAZy family (locus or protein name [GenBank protein]).
Glycoside Hydrolases (GH) in 14 proteins; GlycosylTransferases (GT) in 22 proteins; Polysaccharide Lyases (PL) in 1 proteins; Carbohydrate Esterases (CE) in 2 proteins; Carbohydrate-Binding Modules (CBM) in 6 proteins

GH1 (2): JMD59_01080 [QSU36653.1]; JMD59_10690 (LacG) [QSU35938.1]
GH13 (2): JMD59_07195 [QSU35295.1]; JMD59_02215 (TreC) [QSU36860.1]
GH32 (1): JMD59_09915 [QSU35796.1]
GH73 (4): JMD59_13105 [QSU36394.1]; JMD59_04810 [QSU37351.1]; JMD59_08540 [QSU35553.1]; JMD59_11285 [QSU36054.1]
GH170 (1): JMD59_00720 [QSU36583.1]
GHnc (4): JMD59_10210 (SceD) [QSU35850.1]; JMD59_00265 [QSU36500.1]; JMD59_12685 (IsaA) [QSU36312.1]; JMD59_09545 [QSU35731.1]
GT2 (5): JMD59_01040 (TarS) [QSU36645.1]; JMD59_03165 [QSU37035.1]; JMD59_13215 (PgaC) [QSU36414.1]; JMD59_03490 (CsbB) [QSU37098.1]; JMD59_12655 (CrtQ) [QSU36308.1]
GT4 (8): JMD59_06935 (BshA) [QSU35247.1]; JMD59_02745 [QSU36953.1]; JMD59_13125 (GtfA) [QSU36398.1]; JMD59_00570 (Cap8L) [QSU36556.1]; JMD59_02740 [QSU36952.1]; JMD59_04720 [QSU37333.1]; JMD59_00410 [QSU36528.1]; JMD59_00555 [QSU36553.1]
GT8 (1): JMD59_13120 (GtfB) [QSU36397.1]
GT26 (1): JMD59_03145 [QSU37031.1]
GT28 (2): JMD59_04605 [QSU37315.1]; JMD59_06735 [QSU35209.1]
GT51 (3): JMD59_06895 [QSU35239.1]; JMD59_08295 [QSU35506.1]; JMD59_09110 (SgtB) [QSU35652.1]
GT119 (2): JMD59_05115 (FtsW) [QSU37411.1]; JMD59_10155 [QSU35839.1]
PL8 (1): JMD59_10765 (HysA) [QSU35952.1]
CE4 (1): JMD59_13225 (IcaB) [QSU36416.1]
CE9 (1): JMD59_03475 (NagA) [QSU37095.1]
CBM50 (4): JMD59_05800 [QSU37543.1]; JMD59_07055 (EbpS) [QSU35270.1]; JMD59_00310 (SpA) [QSU36508.1]; JMD59_03765 [QSU37152.1]
CBM50+CBM50 (1): JMD59_03290 [QSU37060.1]
CBM50+CBM50+CBM50 (1): JMD59_02160 (AaA) [QSU36851.1]

Name of this entry: Staphylococcus aureus Laus270.